Tetrahydrofolylpolyglutamate biosynthesis in Cladophialophora carrionii

Class: Cofactor biosynthesis. Proteins placed by automatic annotation (unreviewed entries).

Member: tetrahydrofolate synthase (EC 6.3.2.17). Genes: CLCR_11240 (A0A1C1CC06), CLCR_00812 (A0A1C1D0M8)
  (6S)-5,6,7,8-tetrahydrofolyl-(gamma-L-Glu)(n) + L-glutamate + ATP = (6S)-5,6,7,8-tetrahydrofolyl-(gamma-L-Glu)(n+1) + ADP + phosphate + H(+) [RHEA:10580]
Other members. Genes: CLCR_08452 (A0A1C1CSQ8)
